Organism: Marchantia polymorpha
Source: MapMan bin assignment (PLAZA 5.0)

Genes assigned to this bin (1):
- Mapoly0024s0100

MapMan bin: Cell cycle organisation > DNA replication > elongation > DNA-tracking platform > PCNA sliding clamp loader complex > component RFC5
Identifier: 13.2.3.4.2.5
Parent bin: Cell cycle organisation > DNA replication > elongation > DNA-tracking platform > PCNA sliding clamp loader complex
